External stimuli response > symbiont > arbuscule branching > RAM1-dependent transcription factor (WRI5)
Calamus simplicifolius, MapMan bin assignment (PLAZA 5.0)

Identifier: 26.10.2.2
Parent bin: External stimuli response > symbiont > arbuscule branching

Genes assigned to this bin (3):
- CALSI_Maker00006289
- CALSI_Maker00006064
- CALSI_Maker00007705
